L-arginine biosynthesis in Streptomyces mobaraensis

Class: Amino-acid biosynthesis. Proteins placed by automatic annotation (unreviewed entries).

Sub-pathway: N(2)-acetyl-L-ornithine from L-glutamate
Step 2 of 4: acetylglutamate kinase (EC 2.7.2.8). Genes: argB (FRZ00_35020, A0A5N5VWA0), argB (FRZ00_34995, A0A5N5VWJ2)
  N-acetyl-L-glutamate + ATP = N-acetyl-L-glutamyl 5-phosphate + ADP [RHEA:14629]

Sub-pathway: carbamoyl phosphate from bicarbonate
Step 1 of 1: carbamoyl-phosphate synthase (glutamine-hydrolyzing) (EC 6.3.5.5). Genes: carA (FRZ00_28835, A0A5N5W0P5)
  hydrogencarbonate + L-glutamine + 2 ATP + H2O = carbamoyl phosphate + L-glutamate + 2 ADP + phosphate + 2 H(+) [RHEA:18633]
  L-glutamine + H2O = L-glutamate + NH4(+) [RHEA:15889]
Step 1 of 1: carbamoyl-phosphate synthase (glutamine-hydrolyzing) (EC 6.3.5.5); carbamoyl-phosphate synthase (ammonia) (EC 6.3.4.16). Genes: carB (FRZ00_28830, A0A5N5W0A5)
  hydrogencarbonate + L-glutamine + 2 ATP + H2O = carbamoyl phosphate + L-glutamate + 2 ADP + phosphate + 2 H(+) [RHEA:18633]
  hydrogencarbonate + NH4(+) + 2 ATP = carbamoyl phosphate + 2 ADP + phosphate + 2 H(+) [RHEA:18029]

Sub-pathway: L-arginine from L-ornithine and carbamoyl phosphate
Step 2 of 3: argininosuccinate synthase (EC 6.3.4.5). Genes: argG (FRZ00_32975, A0A5N5VXU6)
  L-citrulline + L-aspartate + ATP = 2-(N(omega)-L-arginino)succinate + AMP + diphosphate + H(+) [RHEA:10932]
Step 3 of 3: argininosuccinate lyase (EC 4.3.2.1). Genes: argH (FRZ00_32980, A0A5N5VZA7)
  2-(N(omega)-L-arginino)succinate = fumarate + L-arginine [RHEA:24020]

Not placed at a step:
Other members. Genes: argR (FRZ00_32855, A0A5N5VXQ6)
